Molybdopterin biosynthesis in Anhinga anhinga

Class: Cofactor biosynthesis. Proteins placed by automatic annotation (unreviewed entries).

Member: molybdopterin molybdotransferase (EC 2.10.1.1); molybdopterin adenylyltransferase (EC 2.7.7.75). Genes: Gphn (ANHANH_R13788, A0A851PVX3)
  adenylyl-molybdopterin + molybdate = Mo-molybdopterin + AMP + H(+) [RHEA:35047]
  molybdopterin + ATP + H(+) = adenylyl-molybdopterin + diphosphate [RHEA:31331]
Other members. Genes: Mocs2_1 (ANHANH_R15008, A0A851PJE6), Mocs1_0 (ANHANH_R06599, A0A851PQ84)
